D-glucarate degradation in Glaciimonas immobilis

Class: Carbohydrate acid metabolism. Proteins placed by automatic annotation (unreviewed entries).

Sub-pathway: 2,5-dioxopentanoate from D-glucarate
Step 2 of 2: 5-dehydro-4-deoxyglucarate dehydratase (EC 4.2.1.41). Genes: HNR39_002869 (A0A840RX38)
  5-dehydro-4-deoxy-D-glucarate + H(+) = 2,5-dioxopentanoate + CO2 + H2O [RHEA:24608]
